Pathway: Quorum sensing - Acetobacterium malicum subsp. dehalogenans
KEGG pathway amaj02024
Organism: Acetobacterium malicum subsp. dehalogenans (Prokaryotes > Bacteria > Clostridia > Acetobacterium)
Derived from the reference map by orthology, which does not show that the pathway is active here.
Only part of this genome's gene assignments is listed here.
Class: Cellular Processes > Cellular community - prokaryotes

## Genes
* ACIUZZ_16665: 3-deoxy-7-phosphoheptulonate synthase [K01626; EC 2.5.1.54]
* trpE (ACIUZZ_10035): anthranilate synthase component I [K01657; EC 4.1.3.27]
* ACIUZZ_11520: ABC transporter substrate-binding protein [K01999]
* secA (ACIUZZ_03860): preprotein translocase subunit SecA [K03070; EC 7.4.2.8]
* secE (ACIUZZ_15145): preprotein translocase subunit SecE [K03073]
* secG (ACIUZZ_05960): preprotein translocase subunit SecG [K03075]
* secY (ACIUZZ_03665): preprotein translocase subunit SecY [K03076]
* ffh (ACIUZZ_11060): signal recognition particle subunit SRP54 [K03106; EC 3.6.5.4]
* ftsY (ACIUZZ_11070): fused signal recognition particle receptor [K03110]
* yajC (ACIUZZ_14110): preprotein translocase subunit YajC [K03210]
* ACIUZZ_19180: YidC/Oxa1 family membrane protein insertase [K03217]
* ribD (ACIUZZ_00215): diaminohydroxyphosphoribosylaminopyrimidine deaminase / 5-amino-6-(5-phosphoribosylamino)uracil reductase [K11752; EC 3.5.4.26, 1.1.1.193]
* ACIUZZ_07500: acyl-homoserine-lactone synthase [K22954; EC 2.3.1.184]
